LPS lipid A biosynthesis in Limosilactobacillus mucosae LM1

Class: Bacterial outer membrane biogenesis. Proteins placed by automatic annotation (unreviewed entries).

Member: UDP-N-acetylglucosamine diphosphorylase (EC 2.7.7.23); glucosamine-1-phosphate N-acetyltransferase (EC 2.3.1.157). Genes: glmU (LBLM1_10005, A0A0D4CM65)
  N-acetyl-alpha-D-glucosamine 1-phosphate + UTP + H(+) = UDP-N-acetyl-alpha-D-glucosamine + diphosphate [RHEA:13509]
  alpha-D-glucosamine 1-phosphate + acetyl-CoA = N-acetyl-alpha-D-glucosamine 1-phosphate + CoA + H(+) [RHEA:13725]
